Clusters of the STRING functional association network
Organism: Lupinus angustifolius

Mixed, incl. Protein N-terminus binding, and Tify domain binding domain: TanjilG_30899, TanjilG_23939, TanjilG_30539, TanjilG_08277, TanjilG_18342, TanjilG_11923, TanjilG_32666, TanjilG_06243, TanjilG_02585, TanjilG_23614, TanjilG_03136, TanjilG_28290, TanjilG_04641, TanjilG_22392
Mixed, incl. Protein N-terminus binding, and Protein of unknown function DUF1635: TanjilG_30899, TanjilG_18342, TanjilG_06243, TanjilG_23614, TanjilG_03136, TanjilG_04641, TanjilG_22392
Mixed, incl. Toxin activity, and PGG domain: TanjilG_23939, TanjilG_30539, TanjilG_11923, TanjilG_32666, TanjilG_02585
Mostly uncharacterized, incl. TNFR/NGFR cysteine-rich region, and WUSCHEL-related homeobox 4: TanjilG_31116, TanjilG_10541, TanjilG_29763, TanjilG_31206, TanjilG_24423, TanjilG_23139, TanjilG_13557, TanjilG_00747, TanjilG_32522, TanjilG_20124, TanjilG_03228, TanjilG_08559, TanjilG_30603
Mixed, incl. WUSCHEL-related homeobox 4, and Protein of unknown function DUF1635: TanjilG_31116, TanjilG_10541, TanjilG_03228, TanjilG_08559, TanjilG_30603
Mixed, incl. Extensin domain, and Wall-associated receptor kinase C-terminal: TanjilG_29763, TanjilG_24423, TanjilG_13557, TanjilG_00747, TanjilG_32522, TanjilG_20124
Mixed, incl. CPSF6/7 family, and UBA-like domain DUF1421: TanjilG_25017, TanjilG_20431, TanjilG_11641, TanjilG_22132, TanjilG_30150, TanjilG_08140
Mostly uncharacterized, incl. F-box protein At3g18720-like, and F-box associated: TanjilG_12992, TanjilG_10889, TanjilG_14967, TanjilG_14866, TanjilG_16856, TanjilG_17959, TanjilG_14861, TanjilG_06694, TanjilG_00400, TanjilG_32109, TanjilG_06697, TanjilG_00119, TanjilG_20185, TanjilG_07604, TanjilG_22960, TanjilG_02202, TanjilG_05378, TanjilG_07367, TanjilG_21818, TanjilG_02571, TanjilG_06917, TanjilG_23853, TanjilG_09823, TanjilG_08698, TanjilG_26352, TanjilG_29483, TanjilG_01342, TanjilG_28582, TanjilG_02845, TanjilG_07984, TanjilG_21318, TanjilG_18889, TanjilG_13290
Mixed, incl. F-box protein At3g18720-like, and F-box associated: TanjilG_12992, TanjilG_10889, TanjilG_14967, TanjilG_14866, TanjilG_16856, TanjilG_14861, TanjilG_06694, TanjilG_00400, TanjilG_32109, TanjilG_06697, TanjilG_00119, TanjilG_20185, TanjilG_07604, TanjilG_05378, TanjilG_21818, TanjilG_02571, TanjilG_06917, TanjilG_23853, TanjilG_09823, TanjilG_08698, TanjilG_26352, TanjilG_29483, TanjilG_01342, TanjilG_28582, TanjilG_02845, TanjilG_07984, TanjilG_21318, TanjilG_18889
Mixed, incl. F-box protein At3g18720-like, and F-box associated: TanjilG_12992, TanjilG_10889, TanjilG_14866, TanjilG_14861, TanjilG_06694, TanjilG_00400, TanjilG_06697, TanjilG_00119, TanjilG_20185, TanjilG_05378, TanjilG_02571, TanjilG_23853, TanjilG_26352, TanjilG_01342, TanjilG_28582, TanjilG_21318
Mixed, incl. Protein THYLAKOID ASSEMBLY 8-like, and F-box protein At3g18720-like: TanjilG_12992, TanjilG_14866, TanjilG_00119, TanjilG_20185, TanjilG_02571, TanjilG_23853, TanjilG_26352
F-box associated, and F-box protein At3g18720-like: TanjilG_10889, TanjilG_14861, TanjilG_06694, TanjilG_00400, TanjilG_06697, TanjilG_05378, TanjilG_01342, TanjilG_28582
Mixed, incl. Phytolongin, and Rubber elongation factor: TanjilG_16856, TanjilG_07604, TanjilG_21818, TanjilG_06917, TanjilG_09823, TanjilG_08698, TanjilG_02845
Transcription factor BIM1/2/3, and Alpha-Amylase Inhibitors (AAI), Lipid Transfer (LT) and Seed Storage (SS) Protein: TanjilG_17959, TanjilG_22960, TanjilG_02202, TanjilG_07367, TanjilG_13290
Mostly uncharacterized, incl. KIP1-like protein, and F-box associated interaction domain: TanjilG_15744, TanjilG_09957, TanjilG_09374, TanjilG_27388, TanjilG_23067, TanjilG_02396, TanjilG_07881, TanjilG_10546, TanjilG_29152, TanjilG_11461, TanjilG_19552, TanjilG_18330, TanjilG_08437, TanjilG_22662, TanjilG_00398, TanjilG_10019, TanjilG_15847, TanjilG_14012, TanjilG_18318, TanjilG_06657, TanjilG_19903, TanjilG_07259, TanjilG_16140, TanjilG_07197, TanjilG_19274, TanjilG_11706, TanjilG_17697, TanjilG_06446, TanjilG_19480, TanjilG_24126, TanjilG_07321, TanjilG_31100, TanjilG_31231, TanjilG_13563, TanjilG_09028, TanjilG_26548, TanjilG_17835, TanjilG_20788, TanjilG_04830, TanjilG_04874, TanjilG_22006, TanjilG_22187, TanjilG_01459, TanjilG_16663, TanjilG_16662, TanjilG_26003, TanjilG_16701, TanjilG_17240, TanjilG_27531, TanjilG_11781, TanjilG_23394, TanjilG_07708, TanjilG_28014, TanjilG_06036, TanjilG_30656, TanjilG_18817, TanjilG_19050, TanjilG_13385, TanjilG_09504
Mixed, incl. F-box associated interaction domain, and KIP1-like protein: TanjilG_15744, TanjilG_09957, TanjilG_27388, TanjilG_10546, TanjilG_29152, TanjilG_11461, TanjilG_19552, TanjilG_18330, TanjilG_08437, TanjilG_22662, TanjilG_10019, TanjilG_15847, TanjilG_14012, TanjilG_18318, TanjilG_06657, TanjilG_19903, TanjilG_07259, TanjilG_16140, TanjilG_07197, TanjilG_19274, TanjilG_11706, TanjilG_17697, TanjilG_06446, TanjilG_19480, TanjilG_07321, TanjilG_13563, TanjilG_09028, TanjilG_26548, TanjilG_17835, TanjilG_04830, TanjilG_22006, TanjilG_01459, TanjilG_16663, TanjilG_16662, TanjilG_17240, TanjilG_27531, TanjilG_11781, TanjilG_28014, TanjilG_06036, TanjilG_30656, TanjilG_18817, TanjilG_19050, TanjilG_13385, TanjilG_09504
Mixed, incl. KIP1-like protein, and F-box associated interaction domain: TanjilG_15744, TanjilG_09957, TanjilG_27388, TanjilG_10546, TanjilG_29152, TanjilG_11461, TanjilG_18330, TanjilG_08437, TanjilG_22662, TanjilG_10019, TanjilG_15847, TanjilG_14012, TanjilG_06657, TanjilG_07259, TanjilG_16140, TanjilG_19274, TanjilG_11706, TanjilG_17697, TanjilG_06446, TanjilG_19480, TanjilG_13563, TanjilG_26548, TanjilG_17835, TanjilG_04830, TanjilG_22006, TanjilG_01459, TanjilG_16663, TanjilG_16662, TanjilG_17240, TanjilG_27531, TanjilG_11781, TanjilG_28014, TanjilG_06036, TanjilG_18817, TanjilG_19050
Mixed, incl. Negative regulation of DNA-templated transcription, initiation, and F-box associated interaction domain: TanjilG_15744, TanjilG_09957, TanjilG_10546, TanjilG_29152, TanjilG_08437, TanjilG_10019, TanjilG_14012, TanjilG_06657, TanjilG_07259, TanjilG_16140, TanjilG_19274, TanjilG_11706, TanjilG_17697, TanjilG_06446, TanjilG_19480, TanjilG_26548, TanjilG_17835, TanjilG_04830, TanjilG_22006, TanjilG_01459, TanjilG_16663, TanjilG_16662, TanjilG_27531, TanjilG_06036, TanjilG_18817
Mostly uncharacterized, incl. Negative regulation of DNA-templated transcription, initiation, and Leucine Rich Repeat: TanjilG_15744, TanjilG_09957, TanjilG_10546, TanjilG_10019, TanjilG_14012, TanjilG_06657, TanjilG_07259, TanjilG_19274, TanjilG_17697, TanjilG_06446, TanjilG_04830, TanjilG_22006, TanjilG_16663, TanjilG_16662, TanjilG_06036
Mixed, incl. Negative regulation of DNA-templated transcription, initiation, and Embryo-specific protein 3, (ATS3): TanjilG_09957, TanjilG_14012, TanjilG_06657, TanjilG_17697, TanjilG_06446, TanjilG_04830, TanjilG_16663, TanjilG_06036
Mixed, incl. Leucine Rich Repeat, and Pathogenesis-related protein Bet v 1 family: TanjilG_15744, TanjilG_10546, TanjilG_10019, TanjilG_19274, TanjilG_22006
RNA-binding protein ZFP36-like: TanjilG_25113, TanjilG_15833, TanjilG_26267, TanjilG_02852, TanjilG_22512, TanjilG_13321
Mixed, incl. Negative regulation of DNA-templated transcription, initiation, and F-box associated domain: TanjilG_29152, TanjilG_08437, TanjilG_11706, TanjilG_19480, TanjilG_26548, TanjilG_17835, TanjilG_27531, TanjilG_18817
Mixed, incl. Protein POLAR-like, and Cell wall/vacuolar inhibitor of fructosidase: TanjilG_27388, TanjilG_11461, TanjilG_22662, TanjilG_15847, TanjilG_13563, TanjilG_11781, TanjilG_28014
Mixed, incl. Protein LAZY1, and PLD-regulated protein1-like: TanjilG_19552, TanjilG_18318, TanjilG_19903, TanjilG_07197, TanjilG_07321, TanjilG_09028, TanjilG_09504
Mixed, incl. SRC2/BAP, C2 domain, and Protein DYAD/AMEIOTIC 1: TanjilG_09374, TanjilG_23067, TanjilG_02396, TanjilG_07881, TanjilG_00398, TanjilG_31100, TanjilG_31231, TanjilG_20788, TanjilG_04874, TanjilG_22187, TanjilG_26003, TanjilG_07708
KIP1-like protein, and SRC2/BAP, C2 domain: TanjilG_02396, TanjilG_00398, TanjilG_31100, TanjilG_04874, TanjilG_22187
Mixed, incl. Pathogenesis-related protein Bet v I family, and Domain of unknown function DUF641, plant: TanjilG_28500, TanjilG_24250, TanjilG_29940, TanjilG_06185, TanjilG_24348, TanjilG_11411, TanjilG_16072, TanjilG_07333, TanjilG_32352, TanjilG_32354, TanjilG_32606, TanjilG_14996, TanjilG_10175
Mixed, incl. PLD-regulated protein1-like, and Pathogenesis-related protein Bet v I family: TanjilG_24250, TanjilG_29940, TanjilG_32354, TanjilG_32606, TanjilG_14996
Mixed, incl. Chloroplast enhancing stress tolerance protein, and Cell wall/vacuolar inhibitor of fructosidase: TanjilG_15044, TanjilG_23889, TanjilG_11746, TanjilG_29150, TanjilG_28885, TanjilG_24049, TanjilG_23246, TanjilG_19782, TanjilG_01353, TanjilG_29151, TanjilG_06210, TanjilG_23243, TanjilG_10158, TanjilG_11125, TanjilG_13562, TanjilG_26576, TanjilG_02327, TanjilG_00970, TanjilG_05635, TanjilG_25622, TanjilG_21561, TanjilG_09849, TanjilG_12348, TanjilG_27471, TanjilG_28865, TanjilG_10235, TanjilG_28178, TanjilG_31593
Mixed, incl. Chloroplast enhancing stress tolerance protein, and Cell wall/vacuolar inhibitor of fructosidase: TanjilG_15044, TanjilG_23889, TanjilG_11746, TanjilG_29150, TanjilG_28885, TanjilG_24049, TanjilG_23246, TanjilG_19782, TanjilG_29151, TanjilG_06210, TanjilG_23243, TanjilG_10158, TanjilG_11125, TanjilG_13562, TanjilG_21561, TanjilG_12348, TanjilG_27471, TanjilG_28865, TanjilG_28178
Mixed, incl. Chloroplast enhancing stress tolerance protein, and Cell wall/vacuolar inhibitor of fructosidase: TanjilG_15044, TanjilG_23889, TanjilG_28885, TanjilG_24049, TanjilG_29151, TanjilG_06210, TanjilG_11125, TanjilG_13562, TanjilG_21561, TanjilG_12348, TanjilG_28865, TanjilG_28178
Mixed, incl. Chloroplast enhancing stress tolerance protein, and Cell wall/vacuolar inhibitor of fructosidase: TanjilG_23889, TanjilG_28885, TanjilG_24049, TanjilG_29151, TanjilG_28865
Mixed, incl. Malonyltransferase activity, and Cell wall/vacuolar inhibitor of fructosidase: TanjilG_11746, TanjilG_29150, TanjilG_23246, TanjilG_19782, TanjilG_10158, TanjilG_27471
Mixed, incl. Transcription factor RKD-like, and Regulation of asymmetric cell division: TanjilG_01353, TanjilG_02327, TanjilG_00970, TanjilG_09849, TanjilG_31593
Mixed, incl. Protein ENHANCED DISEASE RESISTANCE 2, C-terminal, and TPX2: TanjilG_27444, TanjilG_00376, TanjilG_26008, TanjilG_23227, TanjilG_18295, TanjilG_32467, TanjilG_01859, TanjilG_14589, TanjilG_15827, TanjilG_10763, TanjilG_24575, TanjilG_01899, TanjilG_09598, TanjilG_06724, TanjilG_03908, TanjilG_05025, TanjilG_29653, TanjilG_28876, TanjilG_04216, TanjilG_04135
Mixed, incl. AT4G37440-like, and Zinc finger protein CONSTANS-like: TanjilG_00376, TanjilG_26008, TanjilG_18295, TanjilG_01859, TanjilG_24575, TanjilG_06724, TanjilG_03908, TanjilG_05025, TanjilG_29653, TanjilG_04216, TanjilG_04135
Mixed, incl. AT4G37440-like, and UBA-like domain DUF1421: TanjilG_26008, TanjilG_24575, TanjilG_03908, TanjilG_05025, TanjilG_29653, TanjilG_04135
Mixed, incl. FCP1 homology domain: TanjilG_23227, TanjilG_15827, TanjilG_10763, TanjilG_01899, TanjilG_09598
Mixed, incl. Protein of unknown function DUF789, and SMP-30/Gluconolactonase/LRE-like region: TanjilG_18753, TanjilG_10528, TanjilG_06536, TanjilG_14791, TanjilG_10510, TanjilG_27411, TanjilG_00598, TanjilG_13680, TanjilG_11701, TanjilG_17693, TanjilG_11715, TanjilG_07161, TanjilG_14025, TanjilG_06537, TanjilG_14086, TanjilG_22973, TanjilG_11614, TanjilG_16473, TanjilG_11714, TanjilG_33067, TanjilG_11430, TanjilG_10282, TanjilG_06605, TanjilG_16147, TanjilG_31077, TanjilG_02889, TanjilG_08942, TanjilG_08696, TanjilG_17199, TanjilG_26272, TanjilG_11776, TanjilG_23541, TanjilG_23424, TanjilG_02731, TanjilG_03063, TanjilG_03039, TanjilG_03062, TanjilG_03303, TanjilG_03429, TanjilG_15948, TanjilG_15969, TanjilG_26830, TanjilG_26851, TanjilG_31600, TanjilG_24722, TanjilG_09341, TanjilG_19113, TanjilG_20365, TanjilG_18552
